Organism: Aegilops tauschii
Source: MapMan bin assignment (PLAZA 5.0)

Genes assigned to this bin (2):
- AET2Gv20162300
- AET1Gv20558400

MapMan bin: Nucleotide metabolism > purines > GMP biosynthesis > AMP deaminase activities > membrane-associated AMP deaminase (FAC1)
Identifier: 6.1.2.1.1
Parent bin: Nucleotide metabolism > purines > GMP biosynthesis > AMP deaminase activities
